ADP-L-glycero-beta-D-manno-heptose biosynthesis in Pantoea conspicua

Class: Nucleotide-sugar biosynthesis. Proteins placed by automatic annotation (unreviewed entries).

Sub-pathway: ADP-L-glycero-beta-D-manno-heptose from D-glycero-beta-D-manno-heptose 7-phosphate
Step 3 of 4: D-glycero-beta-D-manno-heptose 1-phosphate adenylyltransferase (EC 2.7.7.70); D-glycero-beta-D-manno-heptose-7-phosphate kinase (EC 2.7.1.167). Genes: hldE (HA41_09725, A0A1X1BWM0)
  D-glycero-beta-D-manno-heptose 1-phosphate + ATP + H(+) = ADP-D-glycero-beta-D-manno-heptose + diphosphate [RHEA:27465]
  D-glycero-beta-D-manno-heptose 7-phosphate + ATP = D-glycero-beta-D-manno-heptose 1,7-bisphosphate + ADP + H(+) [RHEA:27473]
Step 4 of 4: ADP-glyceromanno-heptose 6-epimerase (EC 5.1.3.20). Genes: hldD (HA41_05280, A0A1X1BZI2)
  ADP-D-glycero-beta-D-manno-heptose = ADP-L-glycero-beta-D-manno-heptose [RHEA:17577]
